# Non-homologous end-joining - Microvirga lotononidis
KEGG pathway mld03450
Organism: Microvirga lotononidis (Prokaryotes > Bacteria > Alphaproteobacteria > Microvirga)
Derived from the reference map by orthology, which does not show that the pathway is active here.
Class: Genetic Information Processing > Replication and repair

[Genes]
U0023_24700: Ku protein [K10979]
ligD (U0023_24705): DNA ligase D [K01971; EC 6.5.1.1]
ligD (U0023_00945): non-homologous end-joining DNA ligase [K01971; EC 6.5.1.1]
